Organism: Eucalyptus grandis
Source: MapMan bin assignment (MapMan 3, Phytozome 201)

Genes assigned to this bin (74):
EUGRSUZ_B00452, EUGRSUZ_B01763, EUGRSUZ_D01029, EUGRSUZ_F00417, EUGRSUZ_F01316, EUGRSUZ_F02110, EUGRSUZ_F02992, EUGRSUZ_G01362, EUGRSUZ_L02625, EUGRSUZ_L02953, EUGRSUZ_L03207, EUGRSUZ_L03397, LOC104414617, LOC104415540, LOC104415933, LOC104418438, LOC104418530, LOC104419246, LOC104419248, LOC104419747, LOC104422167, LOC104422773, LOC104423625, LOC104425319, LOC104426155,
LOC104427539, LOC104427922, LOC104428138, LOC104428635, LOC104431590, LOC104432474, LOC104432750, LOC104433043, LOC104433639, LOC104438500, LOC104440805, LOC104440960, LOC104441415, LOC104441466, LOC104441580, LOC104441770, LOC104442373, LOC104443792, LOC104446785, LOC104447337, LOC104448449, LOC104448553, LOC104448782, LOC104448834, LOC104448838,
LOC104448913, LOC104448997, LOC104448998, LOC104449386, LOC104449410, LOC104449456, LOC104449990, LOC104450346, LOC104450519, LOC104450574, LOC104453607, LOC104454433, LOC104455467, LOC104456340, LOC104457360, LOC104457361, XM_030622705.1, XM_030622749.1, XM_030623050.1, XM_030636330.1, XM_030636580.1, XM_030640634.1, XM_030648454.1, XM_030650916.1

MapMan bin: protein > targeting > secretory pathway > unspecified
Identifier: 29.3.4.99
Parent bin: protein > targeting > secretory pathway
